CTP biosynthesis via salvage pathway in Melghirimyces algeriensis

Class: Pyrimidine metabolism. Proteins placed by automatic annotation (unreviewed entries).

Sub-pathway: CTP from cytidine
Step 1 of 3: uridine/cytidine kinase (EC 2.7.1.48). Genes: udk (SAMN06264849_106151, A0A521DNK1)
  uridine + ATP = UMP + ADP + H(+) [RHEA:16825]
  cytidine + ATP = CMP + ADP + H(+) [RHEA:24674]
